Protein modification > phosphorylation > TKL protein kinase superfamily > receptor-like protein kinase (RLCK-X)
Ceratophyllum demersum, MapMan bin assignment (PLAZA 5.0)

Identifier: 18.4.1.40
Parent bin: Protein modification > phosphorylation > TKL protein kinase superfamily

Genes assigned to this bin (2):
- CDE05G1700
- CDE02G0863
